Organism: Musicola paradisiaca Ech703, genome GCF_000023545.1 (Gammaproteobacteria); 11 of 46 orthologous groups of one pathway present.

- Cas3, CRISPR-Cas type I system-associated endonuclease/helicase Cas3 (COG1203): DD703_RS17875 (WP_015855246.1, 912 aa)
- Cas1, CRISPR-Cas system-associated integrase Cas1 (COG1518): DD703_RS03680 (WP_012764364.1, 333 aa), DD703_RS17845 (WP_015855240.1, 307 aa)
- Csa3, CRISPR-associated protein Csa3, CARF domain (COG3415): DD703_RS17640 (WP_015855201.1, 345 aa)
- Cas3f, CRISPR-Cas type I-F system-associated endonuclease/helicase Cas3f, fused to Cas2 domain (COG5932): DD703_RS03675 (WP_012764363.1, 1095 aa)
- Cas5f, CRISPR-Cas system type I-F effector complex subunit Cas5f/Csy2,  RAMP superfamily (COG5933): DD703_RS03665 (WP_012764361.1, 316 aa)
- Cas6e, CRISPR-Cas system endoribonuclease Cas6e, RAMP superfamily (COG5934): DD703_RS17860 (WP_015855243.1, 345 aa)
- Cas6f, CRISPR-Cas system endoribonuclease Cas6f/Csy4, RAMP superfamily (COG5935): DD703_RS03655 (WP_012764359.1, 184 aa)
- Cas7f, CRISPR-Cas system type I-F effector complex subunit Cas7f/Csy3,  RAMP superfamily (COG5936): DD703_RS03660 (WP_012764360.1, 336 aa)
- Cas8e, CRISPR-Cas system type I-E effector complex large subunit Cas8e (COG5942): DD703_RS17870 (WP_015855245.1, 511 aa)
- Cas8f, CRISPR-Cas system type I-F effector complex large subunit Cas8f (COG5943): DD703_RS03670 (WP_012764362.1, 441 aa)
- Cse2gr11, CRISPR-Cas system type I-E effector complex small subunit Cse2 (COG5949): DD703_RS17865 (WP_015855244.1, 219 aa)
Not found in this genome: Csm5 (COG1332), Cmr4 (COG1336), Csm3 (COG1337), Cas2 (COG1343), Cas10 (COG1353), Cmr1 (COG1367), Csm2 (COG1421), Cas4 (COG1468), Csx1 (COG1517), Csm4 (COG1567), Cas6 (COG1583), Cmr6 (COG1604), Cas5 (COG1688), Cmr3 (COG1769), Cas7 (COG1857), Cas3 (COG2254), Cmr5 (COG3337), Cas9 (COG3513), Cas7 (COG3649), Csm6 (COG4006), Cas4 (COG4343), Cas6a (COG5551), Cas10d (COG5930), Cas12a (COG5931), Cas8a4 (COG5937), Cas8b1 (COG5938), Cas8b2 (COG5939), Cas8b3 (COG5940), Cas8c (COG5941), Cas8g1 (COG5944), Csb1gr7 (COG5945), Csb5gr5 (COG5946), Csc1gr5 (COG5947), Csc2gr7 (COG5948), Csx10gr5 (COG5950)

Pathway or system: CRISPR-Cas system.
